Organism: Quercus lobata
Source: ValleyoakCyc enzyme list, placed on PMN pathways by enzyme name (computationally predicted pathway/genome database)

Reactions in order:
1. lupeol + NADPH + dioxygen + H+ => betulin + NADP+ + H2O (EC 1.14.13)
   enzyme: beta-amyrin 28-monooxygenase, encoded by QL03P068959, QL03P068994, QL04P087941, QL04P088016, QL04P088021, QL04P088160, QL04P088168, QL04P088284, QL04P088296, QL04P088385, QL04P088409, QL04P088412, QL04P088754, QL04P088853, QL04P088867, QL04P088875, QL04P088889, QL04P088933, QL04P088936, QL05P065028, QL05P065085, QL05P071789, QL05P084300, QL05P084303, QL05P085702, QL05P085817, QL08P011166, QL08P016784, QL02P023848, QL11P007332, QL11P007999, QL11P008025, QL11P051609, QL11P051647, QL11P051649, QL11P051682
2. betulin + NADPH + H+ + dioxygen => betulinic aldehyde + NADP+ + 2 H2O (EC 1.14.19)
   enzyme: beta-amyrin 28-monooxygenase, encoded by QL03P068959, QL03P068994, QL04P087941, QL04P088016, QL04P088021, QL04P088160, QL04P088168, QL04P088284, QL04P088296, QL04P088385, QL04P088409, QL04P088412, QL04P088754, QL04P088853, QL04P088867, QL04P088875, QL04P088889, QL04P088933, QL04P088936, QL05P065028, QL05P065085, QL05P071789, QL05P084300, QL05P084303, QL05P085702, QL05P085817, QL08P011166, QL08P016784, QL02P023848, QL11P007332, QL11P007999, QL11P008025, QL11P051609, QL11P051647, QL11P051649, QL11P051682
3. betulinic aldehyde + NADPH + dioxygen => betulinate + NADP+ + H2O (EC 1.14.13)
   enzyme: beta-amyrin 28-monooxygenase, encoded by QL03P068959, QL03P068994, QL04P087941, QL04P088016, QL04P088021, QL04P088160, QL04P088168, QL04P088284, QL04P088296, QL04P088385, QL04P088409, QL04P088412, QL04P088754, QL04P088853, QL04P088867, QL04P088875, QL04P088889, QL04P088933, QL04P088936, QL05P065028, QL05P065085, QL05P071789, QL05P084300, QL05P084303, QL05P085702, QL05P085817, QL08P011166, QL08P016784, QL02P023848, QL11P007332, QL11P007999, QL11P008025, QL11P051609, QL11P051647, QL11P051649, QL11P051682

Genes (36): QL03P068959, QL03P068994, QL04P087941, QL04P088016, QL04P088021, QL04P088160, QL04P088168, QL04P088284, QL04P088296, QL04P088385, QL04P088409, QL04P088412, QL04P088754, QL04P088853, QL04P088867, QL04P088875, QL04P088889, QL04P088933, QL04P088936, QL05P065028, QL05P065085, QL05P071789, QL05P084300, QL05P084303, QL05P085702, QL05P085817, QL08P011166, QL08P016784, QL02P023848, QL11P007332, QL11P007999, QL11P008025, QL11P051609, QL11P051647, QL11P051649, QL11P051682

Pathway name: betulinate biosynthesis

Identifier: PWY-7067
Pathway class: Triterpenoid Biosynthesis
Linked pathways: lupeol -> lupeol biosynthesis
Evidence in the reference record: computational

Summary (from the reference record of this pathway):
Betulinate is a hydroxyl pentacyclic triterpenoic acid that occurs naturally in many plants. As many other triterpenoids betulinate (betulinic acid) has been reported to exhibit a variety of pharmacological effects such as cytotoxic activity [PMID 18835348], activation of insulin secretion in pancreatic β-cells [PMID 14733500], anti-human immunodeficiency virus (HIV) activities [PMID 19520182] and antitumor activity [PMID 20075711] by inducing apoptosis in tumor cells [PMID 15802021]. The cyclization of 2,3-oxidosqualene to form lupeol in this pathway is catalyzed by a oxidosqualene cyclase (lupeol synthase) (see lupeol biosynthesis). A microsomal cytochrome P450-dependent oxidase (CYP716A12) catalyzes a series of oxidation reactions at C-28 of the lupeol backbone which results in the formation of betulinate through the intermediates betulin and probably betulinic aldehyde. The multifunctional lupeol 28-oxidase (CYP716A12) was not only able to carry out the three sequential oxidation steps from lupeol towards betulinate but was also found to catalyze the three-step-oxidation of both α-amyrin to form ursolate (acting as α-amyrin 28-oxidase, see ursolate biosynthesis) and β-amyrin to biosynthesize oleanolate (acting as β-amyrin 28-oxidase, see oleanolate biosynthesis) [PMID 22039103]. Besides the multifunctional Medicago lupeol 28-oxidase another cytochrome P450-dependent oxidase (CYP716A15) has been identified in Vitis vinifera through coexpression analysis and shown to catalyze the same series of oxidations on C-28 of the lupeol core structure to form betulinate [PMID 22039103]. Such multifunctional cytochrome P450's functionalizing substrate backbones with a series of oxidative steps have also been reported in the formation of another triterpenoid, i.e. glycyrrhetinate (see glycyrrhetinate biosynthesis) where β-amyrin 11-oxidase (CYP88D6) and 11-oxo-β-amyrin 30-oxidase (CYP72A154) have been shown to carry out a sequential two (on C-11) and three-step substrate oxidation (on C-30), respectively [PMID 18779566] [PMID 22128119].
